One subsystem of AGORA2 Mobiluncus curtisii ATCC 51333, a genome-scale metabolic model of Mobiluncus curtisii ATCC 51333, version 2.01: 19 reactions and 18 genes.
Reactions are grouped by the subsystem they have in other AGORA2 strains.

reaction | equation | compartment | EC | gene rule | PMID
aconitase (half-reaction A, Citrate hydro-lyase) | Citrate <=> cis-Aconitate + H2O | cytoplasm | 4.2.1.3 | (WP_004009645.1 or HMPREF0388_RS06065) and unknown gene | -
aconitase (half-reaction B, Isocitrate hydro-lyase) | cis-Aconitate + H2O <=> Isocitrate | cytoplasm | 4.2.1.3 | unknown gene and (WP_004009645.1 or HMPREF0388_RS06065) | -
Isocitrate Dehydrogenase (NADP) | Isocitrate + NADP+ => 2-Oxoglutarate + CO2 + NADPH | cytoplasm | 1.1.1.42 | 887326.3.457_7.peg | -
2-oxoglutarate dehydrogenase | 2-Oxoglutarate + H+ + Thiamine diphosphate => 3-Carboxy-1-hydroxypropyl-ThPP + CO2 | cytoplasm | 1.2.4.2 | 887326.3.731_12_11.peg or 887326.3.731_12_11.peg | -
3-Carboxy-1-hydroxypropyl-ThPP:lipoamide | 3-Carboxy-1-hydroxypropyl-ThPP + lipoamide <=> S-Succinyldihydrolipoamide + Thiamine diphosphate | cytoplasm | 1.2.4.2 | 887326.3.731_12_11.peg or 887326.3.731_12_11.peg | -
Oxaloacetate synthase, reversible | Citrate + CoA + H+ <=> Acetyl-CoA + H2O + Oxaloacetate | cytoplasm | 2.3.3.1, 2.3.3.3, 4.1.3.7 | 887326.3.1058.peg | -
Malate Dehydrogenase | L-malate + NAD+ <=> H+ + NADH + Oxaloacetate | cytoplasm | 1.1.1.299, 1.1.1.37 | 887326.3.606_38.peg | -
ITP oxaloacetate carboxy lyase adding ITP phosphoenolpyruvate forming, irreversible | ITP(3-) + Oxaloacetate => CO2 + IDP(3-) + Phosphoenolpyruvate | cytoplasm | - | HMPREF0388_RS05750 or HMPREF0388_RS05745 or WP_004009588.1 | -
phosphoenolpyruvate carboxykinase | ATP + Oxaloacetate <=> ADP + CO2 + Phosphoenolpyruvate | cytoplasm | 4.1.1.49 | - | -
succinate dehyrdogenase | FADH2 + Ubiquinone-8 <=> FAD + Ubiquinol-8 | cytoplasm | 1.3.99.1 | (HMPREF0388_RS07880 and HMPREF0388_RS07885) or WP_004010006.1 | -
fumarate reductase | Fumarate + Menaquinol 8 => Menaquinone 8 + Succinate | cytoplasm | 1.3.99.1 | - | -
succinate dehydrogenase (irreversible) (menaquinone8) | Menaquinone 8 + Succinate => Fumarate + Menaquinol 8 | cytoplasm | - | 887326.3.618_28.peg or 887326.3.619_27.peg or 887326.3.620_30.peg | -
fumarate reductase | 2-Demethylmenaquinol 8 + Fumarate => 2-Demethylmenaquinone 8 + Succinate | cytoplasm | 1.3.99.1 | - | -
succinate dehydrogenase | FAD + Succinate <=> FADH2 + Fumarate | cytoplasm | 1.3.5.2 | - | -
fumarate reductase | Fumarate + Ubiquinol-8 => Ubiquinone-8 + Succinate | cytoplasm | 1.3.99.1 | - | -
succinate dehydrogenase (irreversible) | Ubiquinone-8 + Succinate => Fumarate + Ubiquinol-8 | cytoplasm | 1.3.5.2 | 887326.3.618_28.peg or 887326.3.619_27.peg or 887326.3.620_30.peg | -
Fumarase | Fumarate + H2O <=> L-malate | cytoplasm | 4.2.1.2 | 887326.3.576_34.peg | -
succinyl-CoA synthetase (ADP-forming) | ATP + CoA + Succinate <=> ADP + phosphate + Succinyl-CoA | cytoplasm | 6.2.1.5 | 887326.3.463_20.peg or 887326.3.464_21.peg | -
succinyl-CoA:enzyme N6-(dihydrolipoyl)lysine S-succinyltransferase, irreversible | dihydrolipoamide + Succinyl-CoA => S-Succinyldihydrolipoamide + CoA | cytoplasm | - | 887326.3.731_12_11.peg or 887326.3.731_12_11.peg | -

Genes: 887326.3.731_12_11.peg, WP_004009645.1, HMPREF0388_RS06065, 887326.3.576_34.peg, 887326.3.457_7.peg, 887326.3.606_38.peg, HMPREF0388_RS05750, HMPREF0388_RS05745, WP_004009588.1, 887326.3.1058.peg, HMPREF0388_RS07880, HMPREF0388_RS07885, WP_004010006.1, 887326.3.618_28.peg, 887326.3.619_27.peg, 887326.3.620_30.peg, 887326.3.463_20.peg, 887326.3.464_21.peg

Subsystem: Citric acid cycle